Organism: Serratia marcescens subsp. marcescens Db11
Category: Metabolite Pathway / Metabolic
Propagated by homology from SMP0001906

Description
The pathway can start in various spots. First step in this case starts with NADH interacting with a menaquinone oxidoreductase resulting in the release of a NADH and a hydrogen Ion, at the same time in the inner membrane a menaquinone interacts with 2 electrons and 2 hydrogen ions thus releasing a menaquinol. This allows for 4 hydrogen ions to be transferred from the cytosol to the periplasmic space. The menaquinol then interacts with a dimethyl sulfoxide reductase resulting in the release of 2 hydrogen ion and 2 electrons. At the same time dimethyl sulfoxide and 2 hydrogen ions interact with the enzyme resulting in the release of a dimethyl sulfide and a water molecule, this reaction happening in the periplasmic space. The second set of reactions starts with a hydrogen interacting with a menaquinone oxidoreductase resulting in the release of two electrons being released into the inner membrane which then react with with 2 hydrogen ion and a menaquinone to produce a menaquinol. This menaquinol then reacts with a trimethylamine N-oxide reductase following the same steps as mentioned before. The third set of reactions starts with with formate interacting with a formate dehydrogenase-O resulting in a release of carbon dioxide and a hydrogen ion, this releases 2 electrons that interact with a menaquinone and two hydrogen ions. This releases a menaquinol which then reacts with a trimethylamine N-oxide reductase following the same steps as mentioned before

Compounds and other labels in the diagram
Carbon dioxide; Dimethylsulfide; Dimethyl sulfoxide; Electron; Formic acid; Hydrogen Ion; Menaquinol 8; menaquinone-8; NAD; NADH; NAD  H+; Phenylacetic acid; Water

Pathway: Dimethyl Sulfoxide Electron Transfer (SMP0466494)